A KEGG organism pathway
Organism: Sulfitobacter indolifex (Prokaryotes > Bacteria > Alphaproteobacteria > Sulfitobacter)
Genes are placed on KEGG's reference pathway by orthology. The organism may not use every step.

Reactions
  D-Glucose 1-phosphate => dTDP-glucose. dTTP + D-Glucose 1-phosphate <=> Diphosphate + dTDP-glucose (R02328, EC 2.7.7.24). Catalysed by glucose-1-phosphate thymidylyltransferase: rfbA_1 (DSM14862_03318), rfbA_2 (DSM14862_03795).
  dTDP-glucose => dTDP-4-oxo-6-deoxy-D-glucose. dTDP-glucose <=> dTDP-4-oxo-6-deoxy-D-glucose + H2O (R06513, EC 4.2.1.46). Catalysed by dTDP-glucose 4,6-dehydratase: rffG_1 (DSM14862_03316), rffG_2 (DSM14862_03797).

This pathway is Acarbose and validamycin biosynthesis - Sulfitobacter indolifex.
KEGG pathway sinl00525
Class: Metabolism > Biosynthesis of other secondary metabolites
